Organism: Tsukamurella tyrosinosolvens. Proteins placed by automatic annotation (unreviewed entries).

Sub-pathway: sn-glycerol 3-phosphate from glycerol
Step 1 of 1: glycerol kinase (EC 2.7.1.30). Genes: glpK (SAMN04489793_4468, A0A1H4Z815)
  glycerol + ATP = sn-glycerol 3-phosphate + ADP + H(+) [RHEA:21644]

Pathway: glycerol degradation via glycerol kinase pathway (polyol metabolism) in Tsukamurella tyrosinosolvens.
